Protoporphyrin-IX biosynthesis in Serratia oryzae

Class: Porphyrin-containing compound metabolism. Proteins placed by automatic annotation (unreviewed entries).

Sub-pathway: 5-aminolevulinate from L-glutamyl-tRNA(Glu)
Step 1 of 2: glutamyl-tRNA reductase (EC 1.2.1.70). Genes: hemA (BMI79_03020, A0A1S8CR02)
  (S)-4-amino-5-oxopentanoate + tRNA(Glu) + NADP(+) = L-glutamyl-tRNA(Glu) + NADPH + H(+) [RHEA:12344]
Step 2 of 2: glutamate-1-semialdehyde 2,1-aminomutase (EC 5.4.3.8). Genes: hemL (BMI79_12335, A0A1S8CI66)
  (S)-4-amino-5-oxopentanoate = 5-aminolevulinate [RHEA:14265]

Sub-pathway: coproporphyrinogen-III from 5-aminolevulinate
Step 1 of 4: porphobilinogen synthase (EC 4.2.1.24). Genes: BMI79_18100 (A0A1S8CFH4)
  2 5-aminolevulinate = porphobilinogen + 2 H2O + H(+) [RHEA:24064]
Step 2 of 4: hydroxymethylbilane synthase (EC 2.5.1.61). Genes: hemC (BMI79_17660, A0A1S8CGQ5)
  4 porphobilinogen + H2O = hydroxymethylbilane + 4 NH4(+) [RHEA:13185]
Step 3 of 4: uroporphyrinogen-III synthase (EC 4.2.1.75). Genes: BMI79_17655 (A0A1S8CFJ6)
  hydroxymethylbilane = uroporphyrinogen III + H2O [RHEA:18965]
Step 4 of 4: uroporphyrinogen decarboxylase (EC 4.1.1.37). Genes: hemE (BMI79_21180, A0A1S8CF01)
  uroporphyrinogen III + 4 H(+) = coproporphyrinogen III + 4 CO2 [RHEA:19865]

Sub-pathway: protoporphyrinogen-IX from coproporphyrinogen-III (AdoMet route)
Step 1 of 1: coproporphyrinogen dehydrogenase (EC 1.3.98.3). Genes: BMI79_19445 (A0A1S8CE70)
  coproporphyrinogen III + 2 S-adenosyl-L-methionine = protoporphyrinogen IX + 2 5'-deoxyadenosine + 2 L-methionine + 2 CO2 [RHEA:15425]

Sub-pathway: protoporphyrinogen-IX from coproporphyrinogen-III (O2 route)
Step 1 of 1: coproporphyrinogen oxidase (EC 1.3.3.3). Genes: hemF (BMI79_14305, A0A1S8CJY2)
  coproporphyrinogen III + O2 + 2 H(+) = protoporphyrinogen IX + 2 CO2 + 2 H2O [RHEA:18257]

Sub-pathway: protoporphyrin-IX from protoporphyrinogen-IX
Step 1 of 1: protoporphyrinogen IX dehydrogenase (quinone) (EC 1.3.5.3). Genes: hemG (BMI79_18150, A0A1S8CFI4)
  protoporphyrinogen IX + 3 a ubiquinone = protoporphyrin IX + 3 a ubiquinol [RHEA:63936]
  protoporphyrinogen IX + 3 a quinone = protoporphyrin IX + 3 a quinol [RHEA:65032]
  protoporphyrinogen IX + 3 a menaquinone = protoporphyrin IX + 3 a menaquinol [RHEA:27409]
